Tricarboxylic acid cycle in Sylvietta virens

Class: Carbohydrate metabolism. Proteins placed by automatic annotation (unreviewed entries).

Sub-pathway: (S)-malate from fumarate
Step 1 of 1: fumarate hydratase (EC 4.2.1.2). Genes: Fh (SYLVIR_R03085, A0A7L0KQM4)
  (S)-malate = fumarate + H2O [RHEA:12460]

Sub-pathway: isocitrate from oxaloacetate
Step 2 of 2: aconitate hydratase (EC 4.2.1.3). Genes: Aco2 (SYLVIR_R14576, A0A7L0LL36)
  citrate = D-threo-isocitrate [RHEA:10336]

Sub-pathway: succinate from succinyl-CoA (ligase route)
Step 1 of 1: succinate--CoA ligase (ADP-forming) (EC 6.2.1.5). Genes: Sucla2 (SYLVIR_R03622, A0A7L0KZK7)
  succinate + ATP + CoA = succinyl-CoA + ADP + phosphate [RHEA:17661]
Step 1 of 1: succinate--CoA ligase (GDP-forming) (EC 6.2.1.4). Genes: Suclg2 (SYLVIR_R05024, A0A7L0L1A1)
  GTP + succinate + CoA = succinyl-CoA + GDP + phosphate [RHEA:22120]
